One subsystem of EMBL GEMs Lachnoclostridium phocaeense Marseille P3177, a genome-scale metabolic model of Lachnoclostridium phocaeense Marseille P3177: 4 reactions and 10 genes.
The model file names no subsystems; reactions are grouped by the subsystem or pathway that their identifiers have in BiGG, VMH, KEGG or MetaCyc, so a group may be only a fragment of its pathway.

- 2 Fe3+ [extracellular space] + Ubiquinol [cytosol] => 2 Fe2+ [extracellular space] + 2 H+ [extracellular space] + Ubiquinone [cytosol]. Quinon:iron(III) oxidoreductase, no gene assigned.
- 3 H+ [cytosol] + NADH [cytosol] + Ubiquinone [cytosol] => NAD+ [cytosol] + 2 H+ [extracellular space] + Ubiquinol [cytosol]. NADH dehydrogenase, encoded by WP_076776397.1 or WP_076776403.1 or WP_076776405.1.
- 3 H+ + NADH + Ferredoxin (reduced form 4:2) => 2 H2 + NAD+ + Ferredoxin (oxidized form 4:2) in the cytosol. Ferredoxin NADH linked hydrogenase, encoded by (WP_076776392.1 and WP_076776397.1 and WP_076777413.1) or (WP_076776397.1 and WP_076776403.1 and WP_076776405.1) or (WP_033126605.1 and WP_076777133.1 and WP_076777135.1 and WP_076777137.1 and WP_076777564.1).
- 2 H2 + NADP+ + Ferredoxin (oxidized form 4:2) <=> 3 H+ + NADPH + Ferredoxin (reduced form 4:2) in the cytosol. Ferredoxin NADPH linked hydrogenase, encoded by (WP_076776397.1 and WP_076776403.1 and WP_076776405.1) or (WP_033126605.1 and WP_076777133.1 and WP_076777135.1 and WP_076777137.1 and WP_076777564.1).

Subsystem: Energy Metabolism